Pathway: Polyketide sugar unit biosynthesis - Arthrobacter sp. PAMC25564
KEGG pathway artp00523
Organism: Arthrobacter sp. PAMC25564 (Prokaryotes > Bacteria > Actinomycetota > Arthrobacter)
Derived from the reference map by orthology, which does not show that the pathway is active here.
Class: Metabolism > Metabolism of terpenoids and polyketides

dTDP-L-Rha biosynthesis, Glc-1P => dTDP-L-Rha (module M00793, complete in this genome):
1. D-Glucose 1-phosphate => dTDP-glucose. dTTP + D-Glucose 1-phosphate <=> Diphosphate + dTDP-glucose (R02328, EC 2.7.7.24). Catalysed by glucose-1-phosphate thymidylyltransferase: rfbA (E5206_08435).
2. dTDP-glucose => dTDP-4-oxo-6-deoxy-D-glucose. dTDP-glucose <=> dTDP-4-oxo-6-deoxy-D-glucose + H2O (R06513, EC 4.2.1.46). Catalysed by dTDP-glucose 4,6-dehydratase: rfbB (E5206_08475), E5206_13800.
3. dTDP-4-oxo-6-deoxy-D-glucose <=> dTDP-4-dehydro-beta-L-rhamnose (R06514, EC 5.1.3.13). Catalysed by dTDP-4-dehydrorhamnose 3,5-epimerase/reductase: E5206_08480.
4. dTDP-4-dehydro-beta-L-rhamnose => dTDP-L-rhamnose. dTDP-L-rhamnose + NADP+ <=> dTDP-4-dehydro-beta-L-rhamnose + NADPH + H+ (R02777, EC 1.1.1.133). Catalysed by dTDP-4-dehydrorhamnose 3,5-epimerase/reductase: E5206_08480.

Modules complete in this genome:
- dTDP-L-Rha biosynthesis, Glc-1P => dTDP-L-Rha (M00793)
